Pantothenate and CoA biosynthesis - Nocardioides euryhalodurans
KEGG pathway noy00770
Organism: Nocardioides euryhalodurans (Prokaryotes > Bacteria > Actinomycetota > Nocardioides)
Projected from a reference pathway through KEGG orthologs, so not all of it need apply to this organism.
Class: Metabolism > Metabolism of cofactors and vitamins

## Pantothenate biosynthesis, valine/L-aspartate => pantothenate (module M00119, complete in this genome)
1. L-Valine <=> 3-Methyl-2-oxobutanoic acid. L-Valine + 2-Oxoglutarate <=> 3-Methyl-2-oxobutanoic acid + L-Glutamate (R01214, EC 2.6.1.42). Catalysed by branched-chain amino acid aminotransferase: EXE57_03025, EXE57_03305, EXE57_18265.
2. 3-Methyl-2-oxobutanoic acid => 2-Dehydropantoate. 5,10-Methylenetetrahydrofolate + 3-Methyl-2-oxobutanoic acid + H2O <=> Tetrahydrofolate + 2-Dehydropantoate (R01226, EC 2.1.2.11). Catalysed by 3-methyl-2-oxobutanoate hydroxymethyltransferase: panB (EXE57_04180).
3. 2-Dehydropantoate <=> (R)-Pantoate. (R)-Pantoate + NADP+ <=> 2-Dehydropantoate + NADPH + H+ (R02472, EC 1.1.1.169). Catalysed by 2-dehydropantoate 2-reductase: EXE57_18545.
4. New starting compound: L-Aspartate => beta-Alanine. L-Aspartate <=> beta-Alanine + CO2 (R00489, EC 4.1.1.11). Catalysed by aspartate 1-decarboxylase: EXE57_09930.
5. (R)-Pantoate + beta-Alanine => Pantothenate. ATP + (R)-Pantoate + beta-Alanine <=> AMP + Diphosphate + Pantothenate (R02473, EC 6.3.2.1). Catalysed by pantoate--beta-alanine ligase: EXE57_09935.

## Coenzyme A biosynthesis, pantothenate => CoA (module M00120, complete in this genome)
1. Pantothenate => D-4'-Phosphopantothenate. ATP + Pantothenate <=> ADP + D-4'-Phosphopantothenate (R03018, EC 2.7.1.33). Catalysed by type I pantothenate kinase: EXE57_15860; type III pantothenate kinase: EXE57_09905.
2. D-4'-Phosphopantothenate => (R)-4'-Phosphopantothenoyl-L-cysteine. CTP + D-4'-Phosphopantothenate + L-Cysteine <=> CMP + Diphosphate + (R)-4'-Phosphopantothenoyl-L-cysteine (R04231, EC 6.3.2.5). Catalysed by phosphopantothenoylcysteine decarboxylase / phosphopantothenate---cysteine ligase: coaBC (EXE57_02930).
3. (R)-4'-Phosphopantothenoyl-L-cysteine => Pantetheine 4'-phosphate. (R)-4'-Phosphopantothenoyl-L-cysteine <=> Pantetheine 4'-phosphate + CO2 (R03269, EC 4.1.1.36). Catalysed by phosphopantothenoylcysteine decarboxylase / phosphopantothenate---cysteine ligase: coaBC.
4. Pantetheine 4'-phosphate <=> Dephospho-CoA. ATP + Pantetheine 4'-phosphate <=> Diphosphate + Dephospho-CoA (R03035, EC 2.7.7.3). Catalysed by pantetheine-phosphate adenylyltransferase: coaD (EXE57_18495).
5. Dephospho-CoA => CoA. ATP + Dephospho-CoA <=> ADP + CoA (R00130, EC 2.7.1.24). Catalysed by dephospho-CoA kinase: EXE57_00455.

## Further reactions
* 3-Aminopropanal => beta-Alanine. 3-Aminopropanal + NAD+ + H2O <=> beta-Alanine + NADH + H+ (R00904, EC 1.2.1.3). Catalysed by aldehyde dehydrogenase (NAD+): EXE57_07055.
* CoA + Apo-[acyl-carrier protein] => Acyl-carrier protein + Adenosine 3',5'-bisphosphate. CoA + Apo-[acyl-carrier protein] <=> Adenosine 3',5'-bisphosphate + Acyl-carrier protein (R01625, EC 2.7.8.7). Catalysed by holo-[acyl-carrier protein] synthase: EXE57_15870.
* Pyruvate => (S)-2-Acetolactate. (S)-2-Acetolactate + CO2 <=> 2 Pyruvate (R00226, EC 2.2.1.6). Catalysed by acetolactate synthase I/II/III large subunit: EXE57_18165; acetolactate synthase I/III small subunit: ilvN (EXE57_18170).
* (S)-2-Acetolactate => (R)-2,3-Dihydroxy-3-methylbutanoate. (R)-2,3-Dihydroxy-3-methylbutanoate + NADP+ <=> (S)-2-Acetolactate + NADPH + H+ (R04439, EC 1.1.1.86). Catalysed by ketol-acid reductoisomerase: ilvC (EXE57_18175).
* (R)-2,3-Dihydroxy-3-methylbutanoate => 3-Methyl-2-oxobutanoic acid. (R)-2,3-Dihydroxy-3-methylbutanoate <=> 3-Methyl-2-oxobutanoic acid + H2O (R04441, EC 4.2.1.9). Catalysed by dihydroxy-acid dehydratase: ilvD (EXE57_18135).
* 3-Ureidopropionate => beta-Alanine. 3-Ureidopropionate + H2O <=> beta-Alanine + CO2 + Ammonia (R00905, EC 3.5.1.6). Catalysed by beta-ureidopropionase / N-carbamoyl-L-amino-acid hydrolase: EXE57_13570.
* Pantetheine => Pantetheine 4'-phosphate. ATP + Pantetheine <=> ADP + Pantetheine 4'-phosphate (R02971, EC 2.7.1.33). Catalysed by type I pantothenate kinase: EXE57_15860; type III pantothenate kinase: EXE57_09905.
* N-((R)-Pantothenoyl)-L-cysteine => (R)-4'-Phosphopantothenoyl-L-cysteine. ATP + N-((R)-Pantothenoyl)-L-cysteine <=> ADP + (R)-4'-Phosphopantothenoyl-L-cysteine (R04391, EC 2.7.1.33). Catalysed by type I pantothenate kinase: EXE57_15860; type III pantothenate kinase: EXE57_09905.

## Modules complete in this genome
* Valine/isoleucine biosynthesis, pyruvate => valine / 2-oxobutanoate => isoleucine (M00019)
* Pantothenate biosynthesis, valine/L-aspartate => pantothenate (M00119)
* Coenzyme A biosynthesis, pantothenate => CoA (M00120)
